Polyunsaturated fatty acid biosynthesis in Bombycilla garrulus

Class: Lipid metabolism. Proteins placed by automatic annotation (unreviewed entries).

Other members. Genes: Fads2 (BOMGAR_R12562, A0A7L1LZA1), Fads1_0 (BOMGAR_R13224, A0A7L1LZN5)
